D-ribose degradation in Treponema maltophilum ATCC 51939

Class: Carbohydrate metabolism. Proteins placed by automatic annotation (unreviewed entries).

Sub-pathway: D-ribose 5-phosphate from beta-D-ribopyranose
Step 1 of 2: D-ribose pyranase (EC 5.4.99.62). Genes: rbsD (HMPREF9194_00822, S3JZ56)
  beta-D-ribopyranose = beta-D-ribofuranose [RHEA:25432]
Step 2 of 2: ribokinase (EC 2.7.1.15). Genes: rbsK (HMPREF9194_01786, S3K1P4)
  D-ribose + ATP = D-ribose 5-phosphate + ADP + H(+) [RHEA:13697]
